EMBL GEMs Pseudarthrobacter chlorophenolicus A6: Lipids
Organism: Pseudarthrobacter chlorophenolicus A6
6 reactions and 6 genes.
The model file names no subsystems; reactions are grouped by the subsystem or pathway that their identifiers have in BiGG, VMH, KEGG or MetaCyc, so a group may be only a fragment of its pathway.

- Acetyl-CoA + Decanoyl CoA <=> 3-Oxododecanoyl-CoA + CoA in the cytosol. Acetyl CoA C acyltransferase  decanoyl CoA (EC 2.3.1.16), encoded by WP_015936855.1.
- Acetyl-CoA + Dodecanoyl CoA n C120CoA <=> 3-Oxotetradecanoyl-CoA + CoA in the cytosol. Acetyl CoA C acyltransferase  dodecanoyl CoA, encoded by WP_015936855.1.
- O2 + 2 2-Methylbutanoyl-CoA => 2 H2O + 2 Trans-2-Methylbut-2-enoyl-CoA in the cytosol. Acyl CoA dehydrogenase  2 methylbutnoyl CoA (EC 1.3.99.2), encoded by WP_015936618.1 or WP_015937101.1.
- NAD+ + Decanoyl CoA <=> Trans-Dec-2-enoyl-CoA + H+ + NADH in the cytosol. Acyl CoA dehydrogenase  decanoyl CoA (EC 1.1.1, 1.3.99.3), encoded by WP_015938889.1.
- NAD+ + Dodecanoyl CoA n C120CoA <=> H+ + NADH + Trans Dodec 2 enoyl CoA in the cytosol. Acyl CoA dehydrogenase  dodecanoyl CoA, encoded by WP_015938889.1.
- Acetyl-CoA + 17 H+ + 6 Malonyl-CoA + 12 NADPH => 6 CO2 + 7 CoA + 5 H2O + 12 NADP+ + Tetradecanoate (n-C14:0) in the cytosol. B-ketoacyl synthetase (n-C14:0) (EC 2.3.1.41), encoded by WP_015937392.1 and WP_015937544.1.

Genes: WP_015936855.1, WP_015936618.1, WP_015937101.1, WP_015938889.1, WP_015937392.1, WP_015937544.1